IMP biosynthesis via de novo pathway in Pseudomonas jessenii

Class: Purine metabolism. Proteins placed by automatic annotation (unreviewed entries).

Sub-pathway: IMP from 5-formamido-1-(5-phospho-D-ribosyl)imidazole-4-carboxamide
Step 1 of 1: IMP cyclohydrolase (EC 3.5.4.10); phosphoribosylaminoimidazolecarboxamide formyltransferase (EC 2.1.2.3). Genes: purH (SAMN04490187_1564, A0A231G6Y1), purH (FHG55_00450, A0A5C4L5X0)
  IMP + H2O = 5-formamido-1-(5-phospho-D-ribosyl)imidazole-4-carboxamide [RHEA:18445]
  (6R)-10-formyltetrahydrofolate + 5-amino-1-(5-phospho-beta-D-ribosyl)imidazole-4-carboxamide = 5-formamido-1-(5-phospho-D-ribosyl)imidazole-4-carboxamide + (6S)-5,6,7,8-tetrahydrofolate [RHEA:22192]

Sub-pathway: N(1)-(5-phospho-D-ribosyl)glycinamide from 5-phospho-alpha-D-ribose 1-diphosphate
Step 1 of 2: amidophosphoribosyltransferase (EC 2.4.2.14). Genes: purF (SAMN04490187_2976, A0A231GNZ0), purF (FHG55_24480, A0A5C4KR26)
  5-phospho-beta-D-ribosylamine + L-glutamate + diphosphate = 5-phospho-alpha-D-ribose 1-diphosphate + L-glutamine + H2O [RHEA:14905]
Step 2 of 2: phosphoribosylamine--glycine ligase (EC 6.3.4.13). Genes: purD (SAMN04490187_1563, A0A231G6Y3), purD (FHG55_00455, A0A5C4L4K1)
  5-phospho-beta-D-ribosylamine + glycine + ATP = N(1)-(5-phospho-beta-D-ribosyl)glycinamide + ADP + phosphate + H(+) [RHEA:17453]

Sub-pathway: N(2)-formyl-N(1)-(5-phospho-D-ribosyl)glycinamide from N(1)-(5-phospho-D-ribosyl)glycinamide (10-formyl THF route)
Step 1 of 1: phosphoribosylglycinamide formyltransferase 1 (EC 2.1.2.2). Genes: purN (SAMN04490187_2645, A0A231GN80), purN (FHG55_07025, A0A5C4L0D3)
  N(1)-(5-phospho-beta-D-ribosyl)glycinamide + (6R)-10-formyltetrahydrofolate = N(2)-formyl-N(1)-(5-phospho-beta-D-ribosyl)glycinamide + (6S)-5,6,7,8-tetrahydrofolate + H(+) [RHEA:15053]

Sub-pathway: N(2)-formyl-N(1)-(5-phospho-D-ribosyl)glycinamide from N(1)-(5-phospho-D-ribosyl)glycinamide (formate route)
Step 1 of 1: phosphoribosylglycinamide formyltransferase 2 (EC 6.3.1.21). Genes: purT (SAMN04490187_1979, A0A231GJ19), purT (FHG55_04020, A0A5C4L1R1)
  N(1)-(5-phospho-beta-D-ribosyl)glycinamide + formate + ATP = N(2)-formyl-N(1)-(5-phospho-beta-D-ribosyl)glycinamide + ADP + phosphate + H(+) [RHEA:24829]

Sub-pathway: 5-amino-1-(5-phospho-D-ribosyl)imidazole from N(2)-formyl-N(1)-(5-phospho-D-ribosyl)glycinamide
Step 1 of 2: phosphoribosylformylglycinamidine synthase (EC 6.3.5.3). Genes: purL (SAMN04490187_1966, A0A231GJ16), purL (FHG55_04105, A0A5C4L2G6)
  N(2)-formyl-N(1)-(5-phospho-beta-D-ribosyl)glycinamide + L-glutamine + ATP + H2O = 2-formamido-N(1)-(5-O-phospho-beta-D-ribosyl)acetamidine + L-glutamate + ADP + phosphate + H(+) [RHEA:17129]
Step 2 of 2: phosphoribosylformylglycinamidine cyclo-ligase (EC 6.3.3.1). Genes: purM (SAMN04490187_2646, A0A231GPS9), purM (FHG55_07020, A0A5C4L0L8)
  2-formamido-N(1)-(5-O-phospho-beta-D-ribosyl)acetamidine + ATP = 5-amino-1-(5-phospho-beta-D-ribosyl)imidazole + ADP + phosphate + H(+) [RHEA:23032]

Sub-pathway: 5-amino-1-(5-phospho-D-ribosyl)imidazole-4-carboxylate from 5-amino-1-(5-phospho-D-ribosyl)imidazole (N5-CAIR route)
Step 1 of 2: 5-(carboxyamino)imidazole ribonucleotide synthase (EC 6.3.4.18). Genes: purK (SAMN04490187_0846, A0A231GBX7), purK (FHG55_18245, A0A5C4KUX6)
  5-amino-1-(5-phospho-beta-D-ribosyl)imidazole + hydrogencarbonate + ATP = 5-carboxyamino-1-(5-phospho-D-ribosyl)imidazole + ADP + phosphate + 2 H(+) [RHEA:19317]
Step 2 of 2: 5-(carboxyamino)imidazole ribonucleotide mutase (EC 5.4.99.18). Genes: purE (SAMN04490187_0847, A0A231GBX6), purE (FHG55_18240, A0A5C4KUS3)
  5-carboxyamino-1-(5-phospho-D-ribosyl)imidazole + H(+) = 5-amino-1-(5-phospho-D-ribosyl)imidazole-4-carboxylate [RHEA:13193]

Sub-pathway: 5-amino-1-(5-phospho-D-ribosyl)imidazole-4-carboxamide from 5-amino-1-(5-phospho-D-ribosyl)imidazole-4-carboxylate
Step 1 of 2: phosphoribosylaminoimidazolesuccinocarboxamide synthase (EC 6.3.2.6). Genes: purC (SAMN04490187_2382, A0A231GK38), purC (FHG55_20845, A0A5C4KSP0)
  5-amino-1-(5-phospho-D-ribosyl)imidazole-4-carboxylate + L-aspartate + ATP = (2S)-2-[5-amino-1-(5-phospho-beta-D-ribosyl)imidazole-4-carboxamido]succinate + ADP + phosphate + 2 H(+) [RHEA:22628]
Step 2 of 2: adenylosuccinate lyase (EC 4.3.2.2). Genes: SAMN04490187_5055 (A0A231G2S4), purB (FHG55_12855, A0A5C4KZQ1)
  (2S)-2-[5-amino-1-(5-phospho-beta-D-ribosyl)imidazole-4-carboxamido]succinate = 5-amino-1-(5-phospho-beta-D-ribosyl)imidazole-4-carboxamide + fumarate [RHEA:23920]
  N(6)-(1,2-dicarboxyethyl)-AMP = fumarate + AMP [RHEA:16853]

Sub-pathway: formate from 10-formyl-5,6,7,8-tetrahydrofolate
Step 1 of 1: formyltetrahydrofolate deformylase (EC 3.5.1.10). Genes: purU (SAMN04490187_0465, A0A231GBA6), purU (SAMN04490187_5921, A0A231GLX1), purU (FHG55_27325, A0A5C4KQ26), purU (FHG55_09905, A0A5C4L059)
  (6R)-10-formyltetrahydrofolate + H2O = (6S)-5,6,7,8-tetrahydrofolate + formate + H(+) [RHEA:19833]
